Quinolate metabolism in Marmota marmota marmota

Class: Secondary metabolite metabolism. Proteins placed by automatic annotation (unreviewed entries).

Member: aminocarboxymuconate-semialdehyde decarboxylase (EC 4.1.1.45). Genes: ACMSD (A0A8C6A4L7)
  (2Z,4Z)-2-amino-3-carboxymuconate 6-semialdehyde + H(+) = 2-aminomuconate 6-semialdehyde + CO2 [RHEA:16557]
